EMBL GEMs Kordia zhangzhouensis MCCC 1A00726: Tyrosine metabolism
Organism: Kordia zhangzhouensis MCCC 1A00726
5 reactions and 4 genes.
The model file names no subsystems; reactions are grouped by the subsystem or pathway that their identifiers have in BiGG, VMH, KEGG or MetaCyc, so a group may be only a fragment of its pathway.

reaction | equation | compartment | EC | gene rule | PMID
4 Hydroxyphenylpyruvateoxygen oxidoreductase | 3-(4-Hydroxyphenyl)pyruvate + O2 -> CO2 + Homogentisate | cytosol | 1.13.11.27 | WP_046743263.1 | -
Homogentisateoxygen 1 2 oxidoreductase  decyclizing | O2 + Homogentisate -> H+ + 4 Maleylacetoacetate | cytosol | 1.13.11.5 | WP_046743264.1 | -
Maleylacetoacetate isomerase | 4 Maleylacetoacetate -> 4 Fumarylacetoacetate | cytosol | 5.2.1.2 | - | -
Fumarylacetoacetase | H2O + 4 Fumarylacetoacetate -> Acetoacetate + Fumarate + H+ | cytosol | 3.7.1.2 | WP_046745492.1 | -
2-hydroxyhepta-2,4-diene-1,7-dioate isomerase | 2-Hydroxyhepta-2-4-dienedioate <-> 2-Oxohept-3-ene-1,7-dioate | cytosol | - | WP_046745874.1 | -